Pentose and glucuronate interconversion in Xenorhabdus kozodoii

Class: Carbohydrate metabolism. Proteins placed by automatic annotation (unreviewed entries).

Member: mannonate dehydratase (EC 4.2.1.8). Genes: uxuA (Xkoz_02602, A0A2D0L870)
  D-mannonate = 2-dehydro-3-deoxy-D-gluconate + H2O [RHEA:20097]
Member: glucuronate isomerase (EC 5.3.1.12). Genes: uxaC (Xkoz_02600, A0A2D0L852)
  aldehydo-D-galacturonate = keto-D-tagaturonate [RHEA:27702]
  D-glucuronate = D-fructuronate [RHEA:13049]
